Chlorella Ohadii GEM (fayazsoleymani/c_ohadii_GEM): 2,3-cis-flavanols biosynthesis
Organism: Chlorella ohadii
3 reactions and 1 gene.
The model file names no subsystems; reactions are grouped by the subsystem or pathway that their identifiers have in BiGG, VMH, KEGG or MetaCyc, so a group may be only a fragment of its pathway.

1. pelargonidin reductase (RXN-9724), EC 1.3.1.77
   2 NADPH [cytoplasm] + pelargonidin [cytoplasm] + 3 H+ [cytoplasm] + 3.30459e-05 prot_KAI7845082.1 [0] → (-)-epiafzelechin [cytoplasm] + 2 NADP+ [cytoplasm]
   Genes: KAI7838215.1

2. cyanidin reductase;cyanidin:NADP+ 4-oxidoreductase;anthocyanidin reductase (RXN-9725), EC 1.3.1.77
   cyanidin [cytoplasm] + 2 NADPH [cytoplasm] + 3 H+ [cytoplasm] + 3.02226e-05 prot_KAI7845082.1 [0] → (-)-epicatechin [cytoplasm] + 2 NADP+ [cytoplasm]
   Genes: KAI7838215.1

3. delphinidin reductase (RXN-9723), EC 1.3.1.77
   delphinidin [cytoplasm] + 2 NADPH [cytoplasm] + 3 H+ [cytoplasm] + 3.02226e-05 prot_KAI7845082.1 [0] → (-)-epigallocatechin [cytoplasm] + 2 NADP+ [cytoplasm]
   Genes: KAI7838215.1